Organism: Citricoccus muralis. Proteins placed by automatic annotation (unreviewed entries).

Sub-pathway: D-glyceraldehyde 3-phosphate and acetaldehyde from 2-deoxy-alpha-D-ribose 1-phosphate
Step 2 of 2: deoxyribose-phosphate aldolase (EC 4.1.2.4). Genes: deoC (C8E99_0206, A0A3D9L9W0)
  2-deoxy-D-ribose 5-phosphate = D-glyceraldehyde 3-phosphate + acetaldehyde [RHEA:12821]

Pathway: 2-deoxy-D-ribose 1-phosphate degradation (carbohydrate degradation) in Citricoccus muralis.
